AGORA2 Paeniclostridium sordellii E204: Respiration
Organism: Paeniclostridium sordellii E204
6 reactions and 9 genes.
Reactions are grouped by the subsystem they have in other AGORA2 strains.

1. ATP synthase (four protons for one ATP) (ATPS4), EC 3.6.3.14
   ADP [cytoplasm] + 4 H+ [extracellular] + phosphate [cytoplasm] -> ATP [cytoplasm] + H2O [cytoplasm] + 3 H+ [cytoplasm]
   Genes: unknown gene and Paeniclostridium_sordellii_E204__.RAST.CDS.3218 and Paeniclostridium_sordellii_E204__.RAST.CDS.3216 and unknown gene and Paeniclostridium_sordellii_E204__.RAST.CDS.3224 and Paeniclostridium_sordellii_E204__.RAST.CDS.3219 and Paeniclostridium_sordellii_E204__.RAST.CDS.3217 and Paeniclostridium_sordellii_E204__.RAST.CDS.3220 and unknown gene
   MetaNetX MNXR81785

2. cytochrome oxidase bd (ubiquinol-8: 2 protons) (CYTBD), EC 1.10.3.14
   2 H+ [cytoplasm] + 0.5 O2 [cytoplasm] + Ubiquinol-8 [cytoplasm] -> H2O [cytoplasm] + 2 H+ [extracellular] + Ubiquinone-8 [cytoplasm]
   Genes: unknown genes and Paeniclostridium_sordellii_E204__.RAST.CDS.367
   MetaNetX MNXR55178

3. hydrogen:ferredoxin oxidoreductase (HYD4), EC 1.12.7.2
   Reduced ferredoxin -> Oxidized ferredoxin + Hydrogen  (cytoplasm)

4. NADH dehydrogenase (menaquinone-8 & 0 protons) (NADH10), EC 1.6.5.3
   H+ + Menaquinone 8 + NADH -> Menaquinol 8 + NAD+  (cytoplasm)
   Genes: Paeniclostridium_sordellii_E204__.RAST.CDS.1643 or Paeniclostridium_sordellii_E204__.RAST.CDS.71
   MetaNetX MNXR83428

5. NADH dehydrogenase (ubiquinone-8 ) (NADH5), EC 1.6.5.3
   H+ + NADH + Ubiquinone-8 -> NAD+ + Ubiquinol-8  (cytoplasm)
   Genes: Paeniclostridium_sordellii_E204__.RAST.CDS.1643 or Paeniclostridium_sordellii_E204__.RAST.CDS.71
   MetaNetX MNXR83430

6. NADH dehydrogenase (demethylmenaquinone-8 & 0 protons) (NADH9), EC 1.6.5.3
   2-Demethylmenaquinone 8 + H+ + NADH -> 2-Demethylmenaquinol 8 + NAD+  (cytoplasm)
   Genes: Paeniclostridium_sordellii_E204__.RAST.CDS.71 or Paeniclostridium_sordellii_E204__.RAST.CDS.1643
   MetaNetX MNXR26765